Organism: Enterococcus canis. Proteins placed by automatic annotation (unreviewed entries).

Sub-pathway: S-methyl-5-thio-alpha-D-ribose 1-phosphate from S-methyl-5'-thioadenosine (hydrolase route)
Step 1 of 2: adenosylhomocysteine nucleosidase (EC 3.2.2.9); methylthioadenosine nucleosidase (EC 3.2.2.16). Genes: mtnN (RU97_GL001652, A0A1L8RH19)
  S-methyl-5'-thioadenosine + H2O = 5-(methylsulfanyl)-D-ribose + adenine [RHEA:13617]
  5'-deoxyadenosine + H2O = 5-deoxy-D-ribose + adenine [RHEA:29859]
  S-adenosyl-L-homocysteine + H2O = S-(5-deoxy-D-ribos-5-yl)-L-homocysteine + adenine [RHEA:17805]

Pathway: L-methionine biosynthesis via salvage pathway (amino-acid biosynthesis) in Enterococcus canis.
